D-ribose degradation in Streptomyces sparsogenes DSM 40356

Class: Carbohydrate metabolism. Proteins placed by automatic annotation (unreviewed entries).

Sub-pathway: D-ribose 5-phosphate from beta-D-ribopyranose
Step 1 of 2: D-ribose pyranase (EC 5.4.99.62). Genes: rbsD (SPAR_38075, A0A1R1S7B9)
  beta-D-ribopyranose = beta-D-ribofuranose [RHEA:25432]
Step 2 of 2: ribokinase (EC 2.7.1.15). Genes: rbsK (SPAR_38070, A0A1R1S7F3)
  D-ribose + ATP = D-ribose 5-phosphate + ADP + H(+) [RHEA:13697]
